Target: Plekhh2
Organism: Mus musculus (translated from human by orthology)
Identifier: Q8C115
Protein name: Pleckstrin homology domain-containing family H member 2

Regulation collected from pathway and interaction resources:
- Ar (Androgen receptor) regulates transcription of Plekhh2 [HTRIdb; PMID 20610535]
- Foxp3 (Forkhead box protein P3) regulates transcription of Plekhh2 [HTRIdb; PMID 20554955]
- Binding partners, no direction known: Lpxn [HINT, IntAct; PMID 33961781, 25416956]